(R)-pantothenate biosynthesis in Bordetella petrii DSM 12804

Class: Cofactor biosynthesis. Proteins placed by automatic annotation (unreviewed entries).

Sub-pathway: (R)-pantoate from 3-methyl-2-oxobutanoate
Step 2 of 2: 2-dehydropantoate 2-reductase (EC 1.1.1.169). Genes: Bpet0021 (A9HVI7)
  (R)-pantoate + NADP(+) = 2-dehydropantoate + NADPH + H(+) [RHEA:16233]
